Glycine cleavage in Boudabousia tangfeifanii VUL4 3

Genome GCF_001856685.1 (Actinomycetota); 1 of 5 orthologous groups present.

- Lpd, Dihydrolipoyl dehydrogenase (COG1249; EC 1.8.1.4): BK816_RS05335 (WP_071164253.1, 458 aa), BK816_RS08685 (WP_071164801.1, 462 aa)
  N(6)-[(R)-dihydrolipoyl]-L-lysyl-[protein] + NAD(+) = N(6)-[(R)-lipoyl]-L-lysyl-[protein] + NADH + H(+)
Not found in this genome: GcvP1 (COG0403), GcvP2 (COG1003), GcvT (COG0404), GcvH (COG0509)
